L-methionine biosynthesis via de novo pathway in Pseudomonas batumici

Class: Amino-acid biosynthesis. Proteins placed by automatic annotation (unreviewed entries).

Sub-pathway: L-homoserine from L-aspartate
Step 1 of 3: aspartate kinase (EC 2.7.2.4). Genes: UCMB321_4016 (A0A0C2E8N4)
  L-aspartate + ATP = 4-phospho-L-aspartate + ADP [RHEA:23776]
Step 2 of 3: aspartate-semialdehyde dehydrogenase (EC 1.2.1.11). Genes: asd (UCMB321_0341, A0A0C2EIT9)
  L-aspartate 4-semialdehyde + phosphate + NADP(+) = 4-phospho-L-aspartate + NADPH + H(+) [RHEA:24284]
Step 3 of 3: homoserine dehydrogenase (EC 1.1.1.3). Genes: UCMB321_2155 (A0A0C2IB58), UCMB321_1143 (A0A0C2IE12)
  L-homoserine + NAD(+) = L-aspartate 4-semialdehyde + NADH + H(+) [RHEA:15757]

Sub-pathway: O-succinyl-L-homoserine from L-homoserine
Step 1 of 1: homoserine O-succinyltransferase (EC 2.3.1.46). Genes: metXS (UCMB321_5149, A0A0C2HUL0)
  L-homoserine + succinyl-CoA = O-succinyl-L-homoserine + CoA [RHEA:22008]

Sub-pathway: L-homocysteine from O-succinyl-L-homoserine
Step 1 of 1. Genes: metZ (UCMB321_0351, A0A0C2EIV2)
  O-succinyl-L-homoserine + hydrogen sulfide = L-homocysteine + succinate [RHEA:27826]

Sub-pathway: L-methionine from L-homocysteine (MetE route)
Step 1 of 1: 5-methyltetrahydropteroyltriglutamate--homocysteine S-methyltransferase (EC 2.1.1.14). Genes: metE (UCMB321_2248, A0A0C2I418)
  5-methyltetrahydropteroyltri-L-glutamate + L-homocysteine = tetrahydropteroyltri-L-glutamate + L-methionine [RHEA:21196]

Sub-pathway: L-methionine from L-homocysteine (MetH route)
Step 1 of 1: methionine synthase (EC 2.1.1.13). Genes: UCMB321_2832 (A0A0C2I248)
  (6S)-5-methyl-5,6,7,8-tetrahydrofolate + L-homocysteine = (6S)-5,6,7,8-tetrahydrofolate + L-methionine [RHEA:11172]

Not placed at a step:
Other members. Genes: UCMB321_3731 (A0A0C2EV20)
